One subsystem of EMBL GEMs Labrenzia alexandrii DFL 11, a genome-scale metabolic model of Labrenzia alexandrii DFL 11: 19 reactions and 22 genes.
The model file names no subsystems; reactions are grouped by the subsystem or pathway that their identifiers have in BiGG, VMH, KEGG or MetaCyc, so a group may be only a fragment of its pathway.

1. 3-deoxy-D-arabino-heptulosonate 7-phosphate synthetase, EC 2.5.1.54
   D-Erythrose 4-phosphate + H2O + Phosphoenolpyruvate => 2-Dehydro-3-deoxy-D-arabino-heptonate 7-phosphate + Phosphate  (cytosol)
   Genes: WP_008192513.1

2. 3-dehydroquinate synthase, EC 4.2.3.4
   2-Dehydro-3-deoxy-D-arabino-heptonate 7-phosphate => 3-Dehydroquinate + Phosphate  (cytosol)
   Genes: WP_008190562.1

3. 3-dehydroquinate dehydratase, irreversible, EC 4.2.1.10
   3-Dehydroquinate => 3-Dehydroshikimate + H2O  (cytosol)
   Genes: WP_040453040.1

4. Shikimate dehydrogenase, EC 1.1.1.282
   3-Dehydroshikimate + H+ + NADPH <=> NADP+ + Shikimate  (cytosol)
   Genes: WP_008193222.1

5. Shikimate kinase, EC 2.7.1.71
   ATP + Shikimate => ADP + H+ + Shikimate 5-phosphate  (cytosol)
   Genes: WP_008191828.1

6. 3-phosphoshikimate 1-carboxyvinyltransferase, EC 2.5.1.19
   Phosphoenolpyruvate + Shikimate 5-phosphate <=> 5-O-(1-Carboxyvinyl)-3-phosphoshikimate + Phosphate  (cytosol)

7. Chorismate synthase, EC 4.2.3.5
   5-O-(1-Carboxyvinyl)-3-phosphoshikimate => Chorismate + Phosphate  (cytosol)
   Genes: WP_040452940.1

8. Anthranilate synthase, EC 4.1.3.27
   Chorismate + L-Glutamine => Anthranilate + L-Glutamate + H+ + Pyruvate  (cytosol)
   Genes: WP_008193631.1

9. Anthranilate phosphoribosyltransferase, EC 2.4.2.18
   Anthranilate + 5-Phospho-alpha-D-ribose 1-diphosphate => Diphosphate + N-(5-Phospho-D-ribosyl)anthranilate  (cytosol)
   Genes: WP_008191920.1

10. Phosphoribosylanthranilate isomerase (irreversible), EC 5.3.1.24
   N-(5-Phospho-D-ribosyl)anthranilate => 1-(2-Carboxyphenylamino)-1-deoxy-D-ribulose 5-phosphate  (cytosol)
   Genes: WP_008196416.1

11. Indole-3-glycerol-phosphate synthase, EC 4.1.1.48
   1-(2-Carboxyphenylamino)-1-deoxy-D-ribulose 5-phosphate + H+ => C'-(3-Indolyl)-glycerol 3-phosphate + CO2 + H2O  (cytosol)
   Genes: WP_008194762.1

12. Tryptophan synthase (indoleglycerol phosphate), EC 4.2.1.20
   C'-(3-Indolyl)-glycerol 3-phosphate + L-Serine => Glyceraldehyde 3-phosphate + H2O + L-Tryptophan  (cytosol)
   Genes: WP_008193976.1 and WP_040452673.1

13. Tryptophan synthase (indoleglycerol phosphate), EC 4.2.1.20
   C'-(3-Indolyl)-glycerol 3-phosphate => Glyceraldehyde 3-phosphate + Indole  (cytosol)
   Genes: WP_008193976.1

14. Tryptophan synthase (indole), EC 4.2.1.20
   Indole + L-Serine => H2O + L-Tryptophan  (cytosol)
   Genes: WP_040452673.1

15. Phenylalanine transaminase, EC 2.6.1.9
   2-Oxoglutarate + L-Phenylalanine <=> L-Glutamate + Phenylpyruvate  (cytosol)
   Genes: WP_008188694.1 or WP_008189220.1 or WP_008190089.1 or WP_008190784.1 or WP_008192169.1 or WP_008195571.1 or WP_008196732.1

16. Tyrosine transaminase, EC 2.6.1.1, 2.6.1.5, 2.6.1.57
   2-Oxoglutarate + L-Tyrosine <=> 3-(4-Hydroxyphenyl)pyruvate + L-Glutamate  (cytosol)
   Genes: WP_008189220.1 or WP_008192169.1 or WP_008195571.1 or WP_008196732.1

17. Chorismate mutase, EC 5.4.99.5
   Chorismate => Prephenate  (cytosol)
   Genes: WP_040452650.1

18. Prephenate dehydrogenase, EC 1.3.1.12
   NAD+ + Prephenate => 3-(4-Hydroxyphenyl)pyruvate + CO2 + NADH  (cytosol)
   Genes: WP_040451148.1 or WP_040452650.1

19. Prephenate dehydratase, EC 4.2.1.91
   H+ + Prephenate => CO2 + H2O + Phenylpyruvate  (cytosol)
   Genes: WP_008188838.1

Subsystem: Tyrosine, Tryptophan, and Phenylalanine Metabolism